Organism: Tarenaya hassleriana
Source: MapMan bin assignment (PLAZA 5.0)

Component CPSF160/Yhh1 (1):
THA.LOC104825074

Phosphatase component Ssu72 (1):
THA.LOC104812146

Component CPSF100/Ydh1 (1):
THA.LOC104821393

Nuclease component CPSF73-I (1):
THA.LOC104819173

Nuclease component CPSF73-II (1):
THA.LOC104805082

Component CPSF30/Yth1 (1):
THA.LOC104798605

Component Fip1 (3):
THA.LOC104813541 THA.LOC104817824 THA.LOC104817826

Component Pfs2/FY (2):
THA.LOC104826724 THA.LOC104819128

Ubiquitin ligase component PQT3/MPE1 (2):
THA.LOC104798367, THA.LOC104814469

Component Symplekin/Pta1 (3):
THA.LOC104799842 THA.LOC104816196 THA.LOC104825811

MapMan bin: RNA processing > RNA 3'-end processing > mRNA polyadenylation > Cleavage and Polyadenylation Specificity Factor (CPSF) complex
Identifier: 16.3.1.2
Parent bin: RNA processing > RNA 3'-end processing > mRNA polyadenylation
Child terms with annotated genes: RNA processing > RNA 3'-end processing > mRNA polyadenylation > Cleavage and Polyadenylation Specificity Factor (CPSF) complex > component CPSF160/Yhh1 (1); RNA processing > RNA 3'-end processing > mRNA polyadenylation > Cleavage and Polyadenylation Specificity Factor (CPSF) complex > phosphatase component Ssu72 (1); RNA processing > RNA 3'-end processing > mRNA polyadenylation > Cleavage and Polyadenylation Specificity Factor (CPSF) complex > component CPSF100/Ydh1 (1); RNA processing > RNA 3'-end processing > mRNA polyadenylation > Cleavage and Polyadenylation Specificity Factor (CPSF) complex > nuclease component CPSF73-I (1); RNA processing > RNA 3'-end processing > mRNA polyadenylation > Cleavage and Polyadenylation Specificity Factor (CPSF) complex > nuclease component CPSF73-II (1); RNA processing > RNA 3'-end processing > mRNA polyadenylation > Cleavage and Polyadenylation Specificity Factor (CPSF) complex > component CPSF30/Yth1 (1); RNA processing > RNA 3'-end processing > mRNA polyadenylation > Cleavage and Polyadenylation Specificity Factor (CPSF) complex > component Fip1 (3); RNA processing > RNA 3'-end processing > mRNA polyadenylation > Cleavage and Polyadenylation Specificity Factor (CPSF) complex > component Pfs2/FY (2); RNA processing > RNA 3'-end processing > mRNA polyadenylation > Cleavage and Polyadenylation Specificity Factor (CPSF) complex > ubiquitin ligase component PQT3/MPE1 (2); RNA processing > RNA 3'-end processing > mRNA polyadenylation > Cleavage and Polyadenylation Specificity Factor (CPSF) complex > component Symplekin/Pta1 (3)
